Pyrimidine salvage in Frigidibacter mobilis cai42

Genome GCF_001620265.1 (Alphaproteobacteria); 7 of 11 orthologous groups present.

- Cdd, Cytidine deaminase (COG0295; EC 3.5.4.5): AKL17_RS16225 (WP_066815288.1, 133 aa)
  (1) cytidine + H2O + H(+) = uridine + NH4(+). (2) 2'-deoxycytidine + H2O + H(+) = 2'-deoxyuridine + NH4(+)
- SsnA, Cytosine deaminase (COG0402; EC 3.5.4.1): AKL17_RS05355 (WP_166507250.1, 427 aa), AKL17_RS13915 (WP_066814333.1, 444 aa)
  cytosine + H2O + H(+) = uracil + NH4(+)
- Upp, Uracil phosphoribosyltransferase (COG0035; EC 2.4.2.9): AKL17_RS16205 (WP_066815285.1, 210 aa)
  UMP + diphosphate = 5-phospho-alpha-D-ribose 1-diphosphate + uracil
- NrdB, Ribonucleotide reductase beta subunit (COG0208; EC 1.17.4.1): AKL17_RS03525 (WP_166506988.1, 325 aa)
  a 2'-deoxyribonucleoside 5'-diphosphate + [thioredoxin]-disulfide + H2O = a ribonucleoside 5'-diphosphate + [thioredoxin]-dithiol
- NrdA, Ribonucleotide reductase alpha subunit (COG0209; EC 1.17.4.1): AKL17_RS03025 (WP_066809683.1, 755 aa), AKL17_RS03520 (WP_066809814.1, 716 aa), AKL17_RS06740 (WP_066811847.1, 1235 aa)
  a 2'-deoxyribonucleoside 5'-diphosphate + [thioredoxin]-disulfide + H2O = a ribonucleoside 5'-diphosphate + [thioredoxin]-dithiol
- Tdk, Thymidine kinase (COG1435; EC 2.7.1.21): AKL17_RS04600 (WP_066811030.1, 193 aa)
  thymidine + ATP = dTMP + ADP + H(+)
- URH1, Pyrimidine-specific ribonucleoside hydrolase (COG1957; EC 3.2.2.8): AKL17_RS07970 (WP_066812130.1, 313 aa)
  a pyrimidine ribonucleoside + H2O = a pyrimidine nucleobase + D-ribose
Not found in this genome: PyrR (COG2065), Udk (COG0572), DeoA (COG0213), Udp (COG2820)
